Dimethylallyl diphosphate biosynthesis in Succinivibrio dextrinosolvens

Class: Isoprenoid biosynthesis. Proteins placed by automatic annotation (unreviewed entries).

Sub-pathway: dimethylallyl diphosphate from (2E)-4-hydroxy-3-methylbutenyl diphosphate
Step 1 of 1: 4-hydroxy-3-methylbut-2-enyl diphosphate reductase (EC 1.17.7.4). Genes: ispH (SAMN04487865_105511, A0A662ZDD3)
  dimethylallyl diphosphate + 2 oxidized [2Fe-2S]-[ferredoxin] + H2O = (2E)-4-hydroxy-3-methylbut-2-enyl diphosphate + 2 reduced [2Fe-2S]-[ferredoxin] + 2 H(+) [RHEA:24825]
  isopentenyl diphosphate + 2 oxidized [2Fe-2S]-[ferredoxin] + H2O = (2E)-4-hydroxy-3-methylbut-2-enyl diphosphate + 2 reduced [2Fe-2S]-[ferredoxin] + 2 H(+) [RHEA:24488]
